A KEGG organism pathway
Organism: Sporothrix schenckii (Eukaryotes > Fungi > Ascomycetes > Sordariomycetes)
Projected from a reference pathway through KEGG orthologs, so not all of it need apply to this organism.

Reaction sequence 1 (genes listed for only part of it)
Step 1: GTP => Formamidopyrimidine nucleoside triphosphate. GTP + H2O <=> Formamidopyrimidine nucleoside triphosphate (R00428, EC 3.5.4.16). Catalysed by GTP cyclohydrolase IA: SPSK_07760.
Step 2: Formamidopyrimidine nucleoside triphosphate => 2,5-Diaminopyrimidine nucleoside triphosphate. Formamidopyrimidine nucleoside triphosphate + H2O <=> 2,5-Diaminopyrimidine nucleoside triphosphate + Formate (R05046, EC 3.5.4.16). Catalysed by GTP cyclohydrolase IA: SPSK_07760.
Step 3: 2,5-Diaminopyrimidine nucleoside triphosphate <=> 2,5-Diamino-6-(5'-triphosphoryl-3',4'-trihydroxy-2'-oxopentyl)-amino-4-oxopyrimidine (R05048, EC 3.5.4.16). Catalysed by GTP cyclohydrolase IA: SPSK_07760.
Step 4: 2,5-Diamino-6-(5'-triphosphoryl-3',4'-trihydroxy-2'-oxopentyl)-amino-4-oxopyrimidine => 7,8-Dihydroneopterin 3'-triphosphate. 7,8-Dihydroneopterin 3'-triphosphate + H2O <=> 2,5-Diamino-6-(5'-triphosphoryl-3',4'-trihydroxy-2'-oxopentyl)-amino-4-oxopyrimidine (R04639, EC 3.5.4.16). Catalysed by GTP cyclohydrolase IA: SPSK_07760.
Step 5: 7,8-Dihydroneopterin 3'-triphosphate => Dihydroneopterin phosphate. Reaction R04638. No gene is listed for this step.
Step 6: Dihydroneopterin phosphate => 7,8-Dihydroneopterin. Reaction R04621. No gene is listed for this step.
- Alternative to steps 5-6: 7,8-Dihydroneopterin 3'-triphosphate => 7,8-Dihydroneopterin. 7,8-Dihydroneopterin 3'-triphosphate + 3 H2O <=> 7,8-Dihydroneopterin + 3 Orthophosphate (R04620, EC 3.1.3.1). Catalysed by alkaline phosphatase: SPSK_07246; alkaline phosphatase D: SPSK_02334.
Step 7: 7,8-Dihydroneopterin => 6-(Hydroxymethyl)-7,8-dihydropterin. Reaction R03504. No gene is listed for this step.
Step 8: 6-(Hydroxymethyl)-7,8-dihydropterin => 6-Hydroxymethyl-7,8-dihydropterin diphosphate. ATP + 6-(Hydroxymethyl)-7,8-dihydropterin <=> AMP + 6-Hydroxymethyl-7,8-dihydropterin diphosphate (R03503, EC 2.7.6.3). Catalysed by 2-amino-4-hydroxy-6-hydroxymethyldihydropteridine diphosphokinase / dihydropteroate synthase: SPSK_00484.
Step 9: From the product of step 7: 6-(Hydroxymethyl)-7,8-dihydropterin => Dihydropteroate. 6-(Hydroxymethyl)-7,8-dihydropterin + 4-Aminobenzoate <=> Dihydropteroate + H2O (R03066, EC 2.5.1.15). Catalysed by 2-amino-4-hydroxy-6-hydroxymethyldihydropteridine diphosphokinase / dihydropteroate synthase: SPSK_00484.
Step 10: From the product of step 8: 6-Hydroxymethyl-7,8-dihydropterin diphosphate => Dihydropteroate. 6-Hydroxymethyl-7,8-dihydropterin diphosphate + 4-Aminobenzoate <=> Diphosphate + Dihydropteroate (R03067, EC 2.5.1.15). Catalysed by 2-amino-4-hydroxy-6-hydroxymethyldihydropteridine diphosphokinase / dihydropteroate synthase: SPSK_00484.
Step 11: Dihydropteroate => Dihydrofolate. ATP + Dihydropteroate + L-Glutamate <=> ADP + Orthophosphate + Dihydrofolate (R02237, EC 6.3.2.12, 6.3.2.17). Catalysed by folylpolyglutamate synthase: SPSK_01059, SPSK_01120; dihydrofolate synthase: SPSK_04269.
Step 12: Dihydrofolate <=> Tetrahydrofolate. Tetrahydrofolate + NAD+ <=> Dihydrofolate + NADH + H+ (R00936, EC 1.5.1.3). Catalysed by dihydrofolate reductase: SPSK_07926. Alternatively: Tetrahydrofolate + NADP+ <=> Dihydrofolate + NADPH + H+ (R00939, EC 1.5.1.3). Catalysed by dihydrofolate reductase: SPSK_07926.

Reaction sequence 2 (genes listed for only part of it)
Step 1: GTP => (8S)-3',8-Cyclo-7,8-dihydroguanosine 5'-triphosphate. GTP + S-Adenosyl-L-methionine + Reduced acceptor <=> (8S)-3',8-Cyclo-7,8-dihydroguanosine 5'-triphosphate + 5'-Deoxyadenosine + L-Methionine + Acceptor (R09394, EC 4.1.99.22). Catalysed by GTP 3',8-cyclase: SPSK_04275.
Step 2: (8S)-3',8-Cyclo-7,8-dihydroguanosine 5'-triphosphate => Precursor Z. Reaction R11372. No gene is listed for this step.
Step 3: Precursor Z => Molybdopterin. Precursor Z + 2 Thiocarboxy-[sulfur-carrier protein] <=> Molybdopterin + 2 Sulfur-carrier protein (R09395, EC 2.8.1.12). Catalysed by molybdopterin synthase catalytic subunit: SPSK_03633.
Step 4: Molybdopterin => Adenylated molybdopterin. ATP + Molybdopterin <=> Diphosphate + Adenylated molybdopterin (R09726, EC 2.7.7.75). Catalysed by gephyrin: SPSK_01045.
Step 5: Adenylated molybdopterin => Molybdoenzyme molybdenum cofactor. Adenylated molybdopterin + Molybdate <=> Molybdoenzyme molybdenum cofactor + AMP + H2O (R09735, EC 2.10.1.1). Catalysed by gephyrin: SPSK_01045.

Further reactions
- GTP => 2,5-Diamino-6-(5-phospho-D-ribosylamino)pyrimidin-4(3H)-one. GTP + 4 H2O <=> Formate + 2,5-Diamino-6-(5-phospho-D-ribosylamino)pyrimidin-4(3H)-one + 2 Orthophosphate (R00425, EC 3.5.4.25). Catalysed by GTP cyclohydrolase II: SPSK_09268.
- Dihydrofolate <=> Folate. Dihydrofolate + NAD+ <=> Folate + NADH + H+ (R02235, EC 1.5.1.3). Catalysed by dihydrofolate reductase: SPSK_07926.
- Folate => Tetrahydrofolate. Tetrahydrofolate + 2 NAD+ <=> Folate + 2 NADH + 2 H+ (R00937, EC 1.5.1.3). Catalysed by dihydrofolate reductase: SPSK_07926.
- Tetrahydrofolate <=> THF-L-glutamate. ATP + Tetrahydrofolate + L-Glutamate <=> ADP + Orthophosphate + THF-L-glutamate (R00942, EC 6.3.2.17). Catalysed by folylpolyglutamate synthase: SPSK_01059, SPSK_01120.
- Folate => Tetrahydrofolate. Tetrahydrofolate + 2 NADP+ <=> Folate + 2 NADPH + 2 H+ (R00940, EC 1.5.1.3). Catalysed by dihydrofolate reductase: SPSK_07926.
- Dihydrofolate <=> Folate. Dihydrofolate + NADP+ <=> Folate + NADPH + H+ (R02236, EC 1.5.1.3). Catalysed by dihydrofolate reductase: SPSK_07926.
- 4a-Hydroxytetrahydrobiopterin => Dihydrobiopterin. 4a-Hydroxytetrahydrobiopterin <=> Dihydrobiopterin + H2O (R04734, EC 4.2.1.96). Catalysed by 4a-hydroxytetrahydrobiopterin dehydratase: SPSK_03615.
- 7,8-Dihydrobiopterin => Tetrahydrobiopterin. Tetrahydrobiopterin + NADP+ <=> 7,8-Dihydrobiopterin + NADPH + H+ (R11765, EC 1.5.1.3). Catalysed by dihydrofolate reductase: SPSK_07926.
- Molybdoenzyme molybdenum cofactor => Thio-molybdenum cofactor. Molybdoenzyme molybdenum cofactor + L-Cysteine + Reduced acceptor + H+ <=> Thio-molybdenum cofactor + L-Alanine + H2O + Acceptor (R11583, EC 2.8.1.9). Catalysed by molybdenum cofactor sulfurtransferase: SPSK_05938.
- Chorismate => 4-Amino-4-deoxychorismate. Chorismate + L-Glutamine <=> 4-Amino-4-deoxychorismate + L-Glutamate (R01716, EC 2.6.1.85). Catalysed by para-aminobenzoate synthetase: SPSK_02216.
- 4-Amino-4-deoxychorismate => 4-Aminobenzoate. 4-Amino-4-deoxychorismate <=> 4-Aminobenzoate + Pyruvate (R05553, EC 4.1.3.38). Catalysed by 4-amino-4-deoxychorismate lyase: SPSK_09614, SPSK_09707.
- THF-polyglutamate <=> THF-polyglutamate. ATP + THF-polyglutamate(n) + L-Glutamate <=> ADP + Orthophosphate + THF-polyglutamate(n+1) (R04241, EC 6.3.2.17). Catalysed by folylpolyglutamate synthase: SPSK_01059, SPSK_01120.

This pathway is Folate biosynthesis - Sporothrix schenckii.
KEGG pathway ssck00790
Class: Metabolism > Metabolism of cofactors and vitamins
